Hexose metabolism in Rhodonellum psychrophilum GCM71 = DSM 17998

Class: Carbohydrate metabolism. Proteins placed by automatic annotation (unreviewed entries).

Member: aldose 1-epimerase (EC 5.1.3.3). Genes: P872_00405 (U5BSI6), P872_23760 (U5BVQ6), P872_06250 (U5C4E1)
  alpha-D-glucose = beta-D-glucose [RHEA:10264]
